Organism: Zea mays NC350
Source: MaizeGDB_E2P2_NC350 E2P2 pathway table (computationally predicted pathway/genome database)

Steps:
1. (+)-dihydrokaempferol + NADPH + dioxygen => (+)-taxifolin + NADP+ + H2O (EC 1.14.13.21)
   no enzyme is linked to this step in the database
2. (2S)-eriodictyol + dioxygen + 2-oxoglutarate => (+)-taxifolin + CO2 + succinate (EC 1.14.11.9)
   enzyme: flavanone 3-dioxygenase, encoded by Zm00036ab001830, Zm00036ab022340, Zm00036ab040060, Zm00036ab042900, Zm00036ab053290, Zm00036ab069150, Zm00036ab069180, Zm00036ab069470, Zm00036ab070840, Zm00036ab075250, Zm00036ab167710, Zm00036ab181530, Zm00036ab206160, Zm00036ab262210, Zm00036ab262240, Zm00036ab444390, Zm00036ab444400
3. (+)-taxifolin + NADPH + 2 H+ => (2R,3S,4S)-leucocyanidin + NADP+ (EC 1.1.1.219)
   enzyme: dihydroflavanol 4-reductase, encoded by Zm00036ab039030, Zm00036ab082960, Zm00036ab163240, Zm00036ab230900, Zm00036ab279160, Zm00036ab296820, Zm00036ab370160, Zm00036ab399270, Zm00036ab435640
   follows step 1
4. (+)-dihydrokaempferol + NADPH + H+ => (2R,3S,4S)-leucopelargonidin + NADP+ (EC 1.1.1.219)
   no enzyme is linked to this step in the database

Genes (26): Zm00036ab001830, Zm00036ab022340, Zm00036ab040060, Zm00036ab042900, Zm00036ab053290, Zm00036ab069150, Zm00036ab069180, Zm00036ab069470, Zm00036ab070840, Zm00036ab075250, Zm00036ab167710, Zm00036ab181530, Zm00036ab206160, Zm00036ab262210, Zm00036ab262240, Zm00036ab444390, Zm00036ab444400, Zm00036ab039030, Zm00036ab082960, Zm00036ab163240, Zm00036ab230900, Zm00036ab279160, Zm00036ab296820, Zm00036ab370160, Zm00036ab399270, Zm00036ab435640

This is the pathway leucopelargonidin and leucocyanidin biosynthesis

Identifier: PWY1F-823
Pathway class: Leucoanthocyanidin (flavan-3,4-diols) Biosynthesis
Linked pathways: proanthocyanidins biosynthesis from flavanols -> anthocyanin biosynthesis; (2R,3S,4S)-leucocyanidin -> proanthocyanidins biosynthesis from flavanols -> anthocyanin biosynthesis; (2R,3S,4S)-leucopelargonidin -> proanthocyanidins biosynthesis from flavanols -> anthocyanin biosynthesis; (+)-dihydrokaempferol -> flavonoid biosynthesis; (2S)-naringenin -> flavonoid biosynthesis
Evidence in the reference record: experimental
References: PMID 12828368, 12435592, 15720617, 11402179, 11287230, 10504566, 10536025, 8223617, 8685272, 11030432

Summary (from the reference record of this pathway):
General background: Leucoanthocyanidins such as leucopelargonidin and leucocyanidin are colorless intermediates in the biosynthetic course to build up the corresponding colored anthocyanins (anthocyanin biosynthesis) [PMID 12828368]. Leucoanthocyanidins are compounds at a branch-point embedded in that metabolic sequence. They either can be oxidized to form anthocyanins or can be reduced to serve as precursors for catechins and proanthocyanins (proanthocyanidins biosynthesis from flavanols) [PMID 12435592] [PMID 15720617]. As such leucoanthocyanidins represent an important regulatory point to feed a range of flavonoid subclasses of diverse biological properties [PMID 11402179]. Flavonoids are extensively modified by a number of reactions such as hydroxylation, methylation, glycosylation and acylation. The hydroxylation of the flavonoid B-ring at the 3',4' or 5' position leads to a variety of flavonoids contributing to different colors of flowers and seeds [PMID 11287230]. The monohydroxylated leucopelargonidin and the dihydroxylated leucocyanidin give rise to anthocyanins adding red/pink colors to a broad variety of plants, including Arabidopsis thaliana [PMID 10504566] [PMID 10536025]. About the pathway: Leucopelargonidin and leucocyanidin derive from dihydrokaempferol and dihydroquercetin, respectively which, in turn are either formed by a Fe2+/oxoglutarate-dependent hydroxylation of naringenin to generate dihydrokaempferol and eriodictyol to make dihydroquercetin [PMID 8223617] [PMID 8685272] or a cytochrome P450-dependent monooxygenase (flavonoid 3'hydroxylase) which hydroxylates dihydrokaempferol to form dihydroquercetin [PMID 11030432]. The discernible step in the biosynthetic route towards leucoanthocyanidins is the stereospecific reduction of (2R,3R)-dihydroflavonols carried out by dihydroflavonol 4-reductase. The enzyme exhibits a pronounced substrate specificity which determines a visible pattern of anthocyanins, catechins and proanthocyanidins indicative for certain species [PMID 12435592]. The lack of the B-ring modifying enzyme flavonoid 3',5'-hydroxylase catalyzing the formation of 3',4',5'-pentahydroxylated compounds and derivatives thereof (e.g. dihydromyricetin) in Arabidopsis [PMID 10536025] prevents the biosynthesis of the glucosylated anthocyanidins delphinidin, petunidin and malvidin, contributing to the blue/violet colors in plants (compare leucodelphinidin biosynthesis).
